col4a5
Organism: Danio rerio

Receptors in cell-cell communication lists:
- adgrg6 (Adhesion G protein-coupled receptor G6): listed by ConnectomeDB2025; inferred from the human pair; PMID 25118328
- ddr1: listed by ConnectomeDB2025; inferred from the human pair; PMID 9659900
- ddr2b: listed by ConnectomeDB2025; inferred from the human pair; PMID 9659900
- itga2.2: listed by ConnectomeDB2025; inferred from the human pair; PMID 10381815
- itgb1a: listed by ConnectomeDB2025; inferred from the human pair; PMID 10381815